(R)-pantothenate biosynthesis in Promicromonospora citrea

Class: Cofactor biosynthesis. Proteins placed by automatic annotation (unreviewed entries).

Sub-pathway: (R)-pantoate from 3-methyl-2-oxobutanoate
Step 1 of 2: 3-methyl-2-oxobutanoate hydroxymethyltransferase (EC 2.1.2.11). Genes: panB (GCM10010102_35610, A0A8H9L6K6)
  (6R)-5,10-methylene-5,6,7,8-tetrahydrofolate + 3-methyl-2-oxobutanoate + H2O = 2-dehydropantoate + (6S)-5,6,7,8-tetrahydrofolate [RHEA:11824]

Sub-pathway: beta-alanine from L-aspartate
Step 1 of 1: aspartate 1-decarboxylase (EC 4.1.1.11). Genes: panD (GCM10010102_13600, A0A8H9GFB6)
  L-aspartate + H(+) = beta-alanine + CO2 [RHEA:19497]

Sub-pathway: (R)-pantothenate from (R)-pantoate and beta-alanine
Step 1 of 1: pantoate--beta-alanine ligase (AMP-forming) (EC 6.3.2.1). Genes: panC (GCM10010102_13610, A0A8H9L232)
  (R)-pantoate + beta-alanine + ATP = (R)-pantothenate + AMP + diphosphate + H(+) [RHEA:10912]
